Jasmonic acid signaling

Organism: Panicum hallii ("FIL2")
Source: Plant Reactome R-PHA-6787011

Inferred computationally, by protein orthology, from the curated rice pathway; names of forms and residue numbers follow that pathway's proteins.

Part of: Hormone signaling, transport, and metabolism

Steps (the source gives no order; links and order are inferred where one step's product is used by another):

1. Nuclear uptake of JAZ
JAZ [cytosol] => JAZ [nucleoplasm]
Where:
  JAZ = any of GQ55_9G591400, GQ55_9G591300, GQ55_9G448200, GQ55_9G130500, GQ55_9G095300, GQ55_7G120700, GQ55_7G311400, GQ55_2G432700, GQ55_6G194300, GQ55_2G250000, GQ55_2G267500, Homologues of JAZ (Os10g0391400)
  Homologues of JAZ (Os10g0391400) = any of GQ55_9G305100, GQ55_9G305200, GQ55_9G305000
Next: step 2, step 8

2. JAZ binds MYC like
JAZ + MYC like => JAZ/MYC complex
Compartment: nucleoplasm
Where:
  MYC like = any of GQ55_5G541700, GQ55_5G188900, GQ55_9G386100, GQ55_2G324500
  JAZ/MYC complex = complex of JAZ, MYC like
Next: step 3, step 7

3. JAZ/MYC binds NINJA
JAZ/MYC complex + NINJA => JAZ/MYC/NINJA complex
Compartment: nucleoplasm
Where:
  NINJA = any of GQ55_9G441300, GQ55_3G174300, GQ55_2G426600
  JAZ/MYC/NINJA complex = complex of JAZ/MYC complex, NINJA
Next: step 4

4. JAZ/MYC/NINJA binds TPL
JAZ/MYC/NINJA complex + TPL => JAZ/MYC/NINJA/TPL complex
Compartment: nucleoplasm
Where:
  TPL = any of GQ55_5G434500, GQ55_6G043500
  JAZ/MYC/NINJA/TPL complex = complex of JAZ/MYC/NINJA complex, TPL
Next: step 5

5. JAZ/MYC/NINJA/TPL binds HDA19
JAZ/MYC/NINJA/TPL complex + HDA19 like => JAZ/MYC/NINJA/TPL - HDA19
Compartment: nucleoplasm
Where:
  HDA19 like = any of GQ55_1G084600, GQ55_4G100700, GQ55_6G149500
  JAZ/MYC/NINJA/TPL - HDA19 = complex of JAZ/MYC/NINJA/TPL complex, HDA19 like
Next: step 6

6. MYC induced transcription of JA induced genes
MYC like => MYC induced transcription
Compartment: nucleoplasm
Negative regulators: JAZ/MYC/NINJA/TPL - HDA19

7. Transcription of OsOPR
GQ55_6G218800 => Transcription of OsOPR
Compartment: nucleoplasm
Activators (+): MYC like
Negative regulators: JAZ/MYC complex

8. SLR1 (Os03g0707600) [cytosol] Transcription repression by SLR1 [nucleoplasm]
GQ55_9G117400 [cytosol] => Transcription repression by SLR1 [nucleoplasm]
Negative regulators: JAZ [nucleoplasm]

9. Jasmonate conjugation
(-)-jasmonate + ATP + L-Ile => Jasmonyl-isoleucine + AMP + PPi
Compartment: cytosol
Catalysed by: Jasmonyl-isoleucine synthetase, ligase activity, forming carbon-nitrogen bonds (EC 6.3)
Where:
  L-Ile = L-isoleucine zwitterion
  Jasmonyl-isoleucine = (-)-Jasmonoyl-L-isoleucine
  Jasmonyl-isoleucine synthetase = any of GQ55_5G530500, Homologues of JAR1 (Os05g0586200), GQ55_5G530100
  Homologues of JAR1 (Os05g0586200) = any of GQ55_3G152700, GQ55_8G195000
Next: step 10

10. COI1 binds JA-Ile conjugate
COI1 [cytosol] + Jasmonyl-isoleucine [cytosol] => COI1 bound to JA-Ile [cytoplasm]
Where:
  COI1 = any of GQ55_5G088400, GQ55_9G531500, GQ55_3G248500
  COI1 bound to JA-Ile = complex of jasmonoyl-isoleucine, COI1
  jasmonoyl-isoleucine = (-)-Jasmonoyl-L-isoleucine
Next: step 11

11. Ubiquitination and proteosomal degradation of JAZ
Inputs: JAZ
Compartment: cytosol
Activators (+): COI1 bound to JA-Ile [cytoplasm]

12. Nuclear uptake of JAV1
JAV1 [cytosol] => JAV1 [nucleoplasm]
Where:
  JAV1 = any of GQ55_1G052700, GQ55_9G495900, GQ55_9G456800, GQ55_2G482000, GQ55_6G181100
Next: step 13

13. JAV1 binds WRKY
JAV1 + WRKY => JAV1 - WRKY
Compartment: nucleoplasm
Where:
  WRKY = any of GQ55_5G108900, GQ55_5G182600, GQ55_7G232600, GQ55_3G326800, GQ55_6G173000, GQ55_4G179500, GQ55_1G060600, GQ55_8G166400
  JAV1 - WRKY = complex of JAV1, WRKY

14. Ubiquitination and proteosomal degradation of JAV1
Inputs: JAV1
Compartment: cytosol

15. EIN3/EILI [cytosol] EIN3/EIL1 induced transcription [nucleoplasm]
EIN3/EILI [cytosol] => EIN3/EIL1 induced transcription [nucleoplasm]
Where:
  EIN3/EILI = any of GQ55_2G301800, GQ55_9G492800, GQ55_2G479400, GQ55_6G248200

16. Transcription of PDF 2.1 like
Outputs: PDF 2.1 Like
Compartment: nucleoplasm
Activators (+): ORA59/ERF Like
Where:
  PDF 2.1 Like = any of GQ55_9G628100, GQ55_7G035100, Homologues of PDF2.1 like (Os02g0629800)
  Homologues of PDF2.1 like (Os02g0629800) = any of GQ55_1G139900, GQ55_1G308900
  ORA59/ERF Like = any of GQ55_9G002000, GQ55_9G612500, GQ55_2G132400

17. ORA59/ERF Like [nucleoplasm] upregulation of ERF [nucleoplasm]
ORA59/ERF Like => upregulation of ERF
Compartment: nucleoplasm
Activators (+): EIN3/EILI [cytosol]

Genes (60): GQ55_1G052700, GQ55_1G060600, GQ55_1G084600, GQ55_1G139900, GQ55_1G308900, GQ55_2G132400, GQ55_2G237600, GQ55_2G250000, GQ55_2G267500, GQ55_2G301800, GQ55_2G324500, GQ55_2G426600, GQ55_2G432700, GQ55_2G479400, GQ55_2G482000, GQ55_3G152700, GQ55_3G174300, GQ55_3G248500, GQ55_3G326800, GQ55_4G100700, GQ55_4G179500, GQ55_5G088400, GQ55_5G108900, GQ55_5G182600, GQ55_5G188900, GQ55_5G434500, GQ55_5G530100, GQ55_5G530500, GQ55_5G541700, GQ55_6G043500, GQ55_6G149500, GQ55_6G173000, GQ55_6G181100, GQ55_6G194300, GQ55_6G218800, GQ55_6G248200, GQ55_7G035100, GQ55_7G120700, GQ55_7G232600, GQ55_7G311400, GQ55_8G166400, GQ55_8G195000, GQ55_9G002000, GQ55_9G095300, GQ55_9G117400, GQ55_9G130500, GQ55_9G305000, GQ55_9G305100, GQ55_9G305200, GQ55_9G386100, GQ55_9G441300, GQ55_9G448200, GQ55_9G456800, GQ55_9G492800, GQ55_9G495900, GQ55_9G531500, GQ55_9G591300, GQ55_9G591400, GQ55_9G612500, GQ55_9G628100